Methylglyoxal degradation in Aromatoleum aromaticum EbN1

Class: Secondary metabolite metabolism. Proteins placed by automatic annotation (unreviewed entries).

Sub-pathway: (R)-lactate from methylglyoxal
Step 1 of 2: lactoylglutathione lyase (EC 4.4.1.5). Genes: gloA (ebB148, Q5P269)
  (R)-S-lactoylglutathione = methylglyoxal + glutathione [RHEA:19069]
Step 2 of 2: hydroxyacylglutathione hydrolase (EC 3.1.2.6). Genes: gloB (ebA6461, Q5NYP4)
  an S-(2-hydroxyacyl)glutathione + H2O = a 2-hydroxy carboxylate + glutathione + H(+) [RHEA:21864]
